Upstream protein: Ifngr2
Organism: Mus musculus (translated from human by orthology)
Modification: phosphorylation
Evidence: text mining, prediction, high-throughput screens or automatic expansion of pathway diagrams; not curated as such by hand; the effect may be indirect

Proteins and sites reported downstream:
- Esr1: Ser122 [Sparser; PMID 29137354]
- Stat1: Ser727 [Sparser; PMID 19174562]